One carbon pool by folate - Arsenophonus nasoniae
KEGG pathway ans00670
Organism: Arsenophonus nasoniae (Prokaryotes > Bacteria > Enterobacteria > Arsenophonus)
Genes are placed on KEGG's reference pathway by orthology. The organism may not use every step.
Class: Metabolism > Metabolism of cofactors and vitamins

C1-unit interconversion, prokaryotes (module M00140, partly present):
1. Tetrahydrofolate <=> 5,10-Methylenetetrahydrofolate. 5,10-Methylenetetrahydrofolate + Glycine + H2O <=> Tetrahydrofolate + L-Serine (R00945, EC 2.1.2.1). Catalysed by glycine hydroxymethyltransferase: glyA (ArsFIN_29480).
2. 5,10-Methylenetetrahydrofolate <=> 5,10-Methenyltetrahydrofolate. 5,10-Methylenetetrahydrofolate + NADP+ <=> 5,10-Methenyltetrahydrofolate + NADPH (R01220, EC 1.5.1.5). Catalysed by methylenetetrahydrofolate dehydrogenase (NADP+) / methenyltetrahydrofolate cyclohydrolase: folD (ArsFIN_33870).
3. 5,10-Methenyltetrahydrofolate <=> 10-Formyltetrahydrofolate. 5,10-Methenyltetrahydrofolate + H2O <=> 10-Formyltetrahydrofolate + H+ (R01655, EC 3.5.4.9). Catalysed by methylenetetrahydrofolate dehydrogenase (NADP+) / methenyltetrahydrofolate cyclohydrolase: folD.
4. 10-Formyltetrahydrofolate <=> Tetrahydrofolate. Reaction R00943. No gene is listed for this step.

Further reactions:
  L-Cystathionine => L-Cysteine. L-Cystathionine + H2O <=> L-Cysteine + Ammonia + 2-Oxobutanoate (R01001, EC 4.4.1.1). Catalysed by cystathionine gamma-lyase: metC (ArsFIN_08720).
  L-Methionine => S-Adenosyl-L-methionine. Orthophosphate + Diphosphate + S-Adenosyl-L-methionine <=> ATP + L-Methionine + H2O (R00177, EC 2.5.1.6). Catalysed by S-adenosylmethionine synthetase: metK (ArsFIN_32350).
  Tetrahydrofolate <=> 5,10-Methylenetetrahydrofolate. [Protein]-S8-aminomethyldihydrolipoyllysine + Tetrahydrofolate <=> Dihydrolipoylprotein + 5,10-Methylenetetrahydrofolate + Ammonia (R04125, EC 2.1.2.10). Catalysed by glycine cleavage system T protein (aminomethyltransferase): gcvT (ArsFIN_31700).
  5,10-Methylenetetrahydrofolate <=> Dihydrofolate. dUMP + 5,10-Methylenetetrahydrofolate <=> Dihydrofolate + dTMP (R02101, EC 2.1.1.45). Catalysed by thymidylate synthase: thyA (ArsFIN_05800).
  Dihydrofolate <=> Tetrahydrofolate. Tetrahydrofolate + NAD+ <=> Dihydrofolate + NADH + H+ (R00936, EC 1.5.1.3). Catalysed by dihydrofolate reductase: folA (ArsFIN_05640).
  Dihydrofolate <=> Tetrahydrofolate. Tetrahydrofolate + NADP+ <=> Dihydrofolate + NADPH + H+ (R00939, EC 1.5.1.3). Catalysed by dihydrofolate reductase: folA.
  5,10-Methenyltetrahydrofolate => Folinic acid. Folinic acid <=> 5,10-Methenyltetrahydrofolate + H2O (R02300, EC 2.1.2.10). Catalysed by glycine cleavage system T protein (aminomethyltransferase): gcvT.
  Folinic acid => 5,10-Methenyltetrahydrofolate. ATP + Folinic acid + H+ <=> ADP + Orthophosphate + 5,10-Methenyltetrahydrofolate (R02301, EC 6.3.3.2). Catalysed by 5-formyltetrahydrofolate cyclo-ligase: ygfA (ArsFIN_31760).
  5,10-Methenyltetrahydrofolate => Tetrahydrofolate. 5'-Phosphoribosylglycinamide + 5,10-Methenyltetrahydrofolate + H2O <=> 5'-Phosphoribosyl-N-formylglycinamide + Tetrahydrofolate (R04326, EC 2.1.2.2). Catalysed by phosphoribosylglycinamide formyltransferase 1: purN (ArsFIN_23570).
  10-Formyltetrahydrofolate => Tetrahydrofolate. 10-Formyltetrahydrofolate + H2O <=> Formate + Tetrahydrofolate (R00944, EC 3.5.1.10). Catalysed by formyltetrahydrofolate deformylase: purU (ArsFIN_19980).
  10-Formyltetrahydrofolate <=> Tetrahydrofolate. 10-Formyltetrahydrofolate + 5'-Phosphoribosylglycinamide <=> Tetrahydrofolate + 5'-Phosphoribosyl-N-formylglycinamide (R04325, EC 2.1.2.2). Catalysed by phosphoribosylglycinamide formyltransferase 1: purN.
  10-Formyltetrahydrofolate <=> Tetrahydrofolate. 10-Formyltetrahydrofolate + 1-(5'-Phosphoribosyl)-5-amino-4-imidazolecarboxamide <=> Tetrahydrofolate + 1-(5'-Phosphoribosyl)-5-formamido-4-imidazolecarboxamide (R04560, EC 2.1.2.3). Catalysed by phosphoribosylaminoimidazolecarboxamide formyltransferase / IMP cyclohydrolase: purH (ArsFIN_41330).
  Folate => Tetrahydrofolate. Tetrahydrofolate + 2 NAD+ <=> Folate + 2 NADH + 2 H+ (R00937, EC 1.5.1.3). Catalysed by dihydrofolate reductase: folA.
  Folate => Tetrahydrofolate. Tetrahydrofolate + 2 NADP+ <=> Folate + 2 NADPH + 2 H+ (R00940, EC 1.5.1.3). Catalysed by dihydrofolate reductase: folA.
  Folate <=> Dihydrofolate. Dihydrofolate + NAD+ <=> Folate + NADH + H+ (R02235, EC 1.5.1.3). Catalysed by dihydrofolate reductase: folA.
  Folate <=> Dihydrofolate. Dihydrofolate + NADP+ <=> Folate + NADPH + H+ (R02236, EC 1.5.1.3). Catalysed by dihydrofolate reductase: folA.

Other genes on the map:
  lpdA (ArsFIN_31900): Dihydrolipoyl dehydrogenase [K00382; EC 1.8.1.4]

Modules complete in this genome:
  Tetrahydrofolate biosynthesis, GTP => THF (M00126)
